EMBL GEMs Ketogulonicigenium robustum SPU B003: Methionine Metabolism
Organism: Ketogulonicigenium robustum SPU B003
12 reactions and 10 genes.
The model file names no subsystems; reactions are grouped by the subsystem or pathway that their identifiers have in BiGG, VMH, KEGG or MetaCyc, so a group may be only a fragment of its pathway.

1. Homoserine O trans acetylase (HSERTA), EC 2.3.1.31
   Acetyl-CoA + L-Homoserine <-> CoA + O Acetyl L homoserine  (cytosol)
   Genes: WP_085786245.1

2. Metb1 (METB1), EC 2.5.1.48
   L-Cysteine + O Acetyl L homoserine -> Acetate + L-Cystathionine + H+  (cytosol)

3. Cystathionine b-lyase (CYSTL), EC 4.4.1.8
   L-Cystathionine + H2O -> L-Homocysteine + Ammonium + Pyruvate  (cytosol)
   Genes: WP_085785140.1 or WP_085785448.1

4. Adenosylhomocysteinase (AHCi), EC 3.3.1.1
   S-Adenosyl-L-homocysteine + H2O <-> Adenosine + L-Homocysteine  (cytosol)
   Genes: WP_085787077.1

5. Homoserine O-succinyltransferase (HSST), EC 2.3.1.46
   L-Homoserine + Succinyl-CoA -> CoA + O-Succinyl-L-homoserine  (cytosol)
   Genes: WP_085786245.1

6. O succinylhomoserine lyase  elimination   reversible (SHSL4r), EC 4.2.99.9
   H2O + O-Succinyl-L-homoserine -> 2-Oxobutanoate + H+ + Ammonium + Succinate  (cytosol)

7. Cytosine 5 methyltransferase (CYTOM), EC 2.1.1.37
   S-Adenosyl-L-methionine + Cytosine <-> S-Adenosyl-L-homocysteine + H+ + 5-Methylcytosine  (cytosol)

8. Methionine adenosyltransferase (METAT), EC 2.5.1.6
   ATP + H2O + L-Methionine -> S-Adenosyl-L-methionine + Phosphate + Diphosphate  (cytosol)
   Genes: WP_085785530.1

9. Methionine oxidation (spontaneous) (METOX1s)
   Hydrogen peroxide + L-Methionine -> H2O + L-Methionine Sulfoxide  (cytosol)
   Genes: none (spontaneous)

10. L-methionine-S-oxide reductase (METSOXR1), EC 1.8.4.14
   L-Methionine Sulfoxide + Reduced thioredoxin -> H2O + L-Methionine + Oxidized thioredoxin  (cytosol)
   Genes: (WP_085785249.1 and WP_085785563.1) or (WP_085785563.1 and WP_085786081.1) or (WP_085785563.1 and WP_085787071.1)

11. Methionine oxidation 2 (spontaneous) (METOX2s)
   Hydrogen peroxide + L-Methionine -> H2O + L-methionine-R-sulfoxide  (cytosol)
   Genes: none (spontaneous)

12. L-methionine-R-sulfoxide reductase (METSOXR2), EC 1.8.4.14
   L-methionine-R-sulfoxide + Reduced thioredoxin -> H2O + L-Methionine + Oxidized thioredoxin  (cytosol)
   Genes: (WP_085785249.1 and WP_085787276.1) or (WP_085786081.1 and WP_085787276.1) or (WP_085787071.1 and WP_085787276.1)